EMBL GEMs Sporanaerobacter acetigenes DSM 13106: Pyrimidine metabolism
Organism: Sporanaerobacter acetigenes DSM 13106
4 reactions and 4 genes.
The model file names no subsystems; reactions are grouped by the subsystem or pathway that their identifiers have in BiGG, VMH, KEGG or MetaCyc, so a group may be only a fragment of its pathway.

1. DCMP deaminase (DCMPDA), EC 3.5.4.12
   DCMP + H+ + H2O <=> DUMP + Ammonium  (cytosol)
   Genes: WP_072744617.1

2. Pyrimidine-nucleoside phosphorylase (cytosine) (PYNP1), EC 2.4.2.2
   Cytosine + Alpha-D-Ribose 1-phosphate => Cytidine + Phosphate  (cytosol)
   Genes: WP_072744464.1

3. ITP:cytidine 5'-phosphotransferase (ITCY), EC 2.7.1.48
   Cytidine + ITP => CMP + H+ + IDP  (cytosol)
   Genes: WP_072743172.1

4. Uridine kinase (ITP:Uridine) (URIK3), EC 2.7.1.48
   ITP + Uridine => H+ + IDP + UMP  (cytosol)
   Genes: WP_072743172.1 or WP_072744112.1

Genes: WP_072744617.1, WP_072743172.1, WP_072744464.1, WP_072744112.1